Pentose and glucuronate interconversions in Pseudomonas aeruginosa MPAO1 P2
Subsystem of AGORA2 Pseudomonas aeruginosa MPAO1 P2, a genome-scale metabolic model of Pseudomonas aeruginosa MPAO1 P2, version 2.01. It holds 11 reactions and 18 genes.
Reactions are grouped by the subsystem they have in other AGORA2 strains.

1. 2,5-dioxopentanoate:NADP+ 5-oxidoreductase, EC 1.2.1.3, 1.2.1.26
   2,5-Dioxopentanoate + H2O + NADP+ <-> 2-Oxoglutarate + 2 H+ + NADPH  (cytoplasm)
   Genes: O1Q_RS56025

2. arabinose-5-phosphate isomerase, EC 5.3.1.13
   D-ribulose 5-phosphate(2-) <-> D-Arabinose 5-phosphate  (cytoplasm)
   Genes: O1Q_RS34435

3. L-arabinose isomerase, EC 5.3.1.4
   L-arabinose <-> L-Ribulose  (cytoplasm)
   Genes: O1Q_RS32165 or O1Q_RS56270 or O1Q_RS54500 or O1Q_RS53510 or O1Q_RS43175

4. 2-deoxy-D-gluconate 3-dehydrogenase
   2-Dehydro-3-deoxy-D-gluconate + NAD+ <-> 2,5-Diketo-3-deoxy-D-gluconate + H+ + NADH  (cytoplasm)
   Genes: O1Q_RS55945

5. 2-deoxy-D-gluconate 3-dehydrogenase
   2-Deoxy-D-gluconate + NAD+ <-> 3-Dehydro-2-deoxy-D-gluconate + H+ + NADH  (cytoplasm)
   Genes: O1Q_RS55945

6. D ribose aldose ketose isomerase
   D-ribose <-> D-ribulose  (cytoplasm)
   Genes: O1Q_RS51660

7. ATP:D-ribulose-5-phosphate 1-phosphotransferase, EC 2.7.1.19
   ATP + D-ribulose 5-phosphate(2-) <-> ADP + H+ + D-Ribulose 1,5-bisphosphate  (cytoplasm)
   Genes: O1Q_RS46755

8. L-ribulose-5-phosphate 3-epimerase
   L-Ribulose 5-phosphate <-> L-Xylulose 5-phosphate  (cytoplasm)
   Genes: O1Q_RS56855 or O1Q_RS44385

9. Rhamnulose-1-phosphate aldolase (xylulose-1-phosphate), EC 4.1.2.19
   L-Xylulose 1-phosphate -> Dihydroxyacetone phosphate + glycolaldehyde  (cytoplasm)
   Genes: O1Q_RS32930

10. UDPglucoseNAD+ oxidoreductase, EC 1.1.1.22
   H2O + 2 NAD+ + UDPglucose <-> 3 H+ + 2 NADH + UDP-D-glucuronate  (cytoplasm)
   Genes: O1Q_RS56310 or WP_003113510.1 or O1Q_RS35690

11. xylose isomerase, EC 5.3.1.5
   aldehydo-D-xylose <-> D-xylulose  (cytoplasm)
   Genes: WP_003100194.1 or O1Q_RS49950

Genes: O1Q_RS56025, O1Q_RS34435, O1Q_RS32165, O1Q_RS56270, O1Q_RS54500, O1Q_RS53510, O1Q_RS43175, O1Q_RS55945, O1Q_RS51660, O1Q_RS46755, O1Q_RS56855, O1Q_RS44385, O1Q_RS32930, O1Q_RS56310, WP_003113510.1, O1Q_RS35690, WP_003100194.1, O1Q_RS49950